Lysine biosynthesis in Leisingera daeponensis DSM 23529
Subsystem of EMBL GEMs Leisingera daeponensis DSM 23529, a genome-scale metabolic model of Leisingera daeponensis DSM 23529. It holds 3 reactions and 2 genes.
The model file names no subsystems; reactions are grouped by the subsystem or pathway that their identifiers have in BiGG, VMH, KEGG or MetaCyc, so a group may be only a fragment of its pathway.

- Acetyl-CoA + H2O + 2,3,4,5-Tetrahydrodipicolinate -> CoA + N-Acetyl-L-2-amino-6-oxopimelate in the cytosol. L-2,3,4,5-tetrahydrodipicolinate N2-acetyltransferase (EC 2.3.1.89), encoded by WP_027243827.1.
- L-Glutamate + N-Acetyl-L-2-amino-6-oxopimelate <-> 2-Oxoglutarate + N6-Acetyl-LL-2,6-diaminoheptanedioate in the cytosol. E N-acetyl-L,L-diaminopimelate aminotransferase (EC 2.6.1.-), encoded by WP_027244395.1.
- H2O + N6-Acetyl-LL-2,6-diaminoheptanedioate <-> LL-2,6-Diaminoheptanedioate + Acetate in the cytosol. N-acetyl-L,L-diaminopimelate deacetylase (EC 3.5.1.47), no gene assigned.

Genes: WP_027244395.1, WP_027243827.1